# Photosynthesis > photophosphorylation > photosystem II > repair and reassembly cycle > photoprotective factor (MPH1)

Organism: Ceratophyllum demersum
Source: MapMan bin assignment (PLAZA 5.0)

Genes assigned to this bin (2):
- CDE02G0435
- CDE08G0208

Identifier: 1.1.1.4.5
Parent bin: Photosynthesis > photophosphorylation > photosystem II > repair and reassembly cycle
